Mismatch repair - Chloroflexus aggregans
KEGG pathway cag03430
Organism: Chloroflexus aggregans (Prokaryotes > Bacteria > Chloroflexota > Chloroflexus)
Projected from a reference pathway through KEGG orthologs, so not all of it need apply to this organism.
Class: Genetic Information Processing > Replication and repair

Genes
Cagg_3660: DNA ligase (NAD+) [K01972; EC 6.5.1.2]
Cagg_2499: DNA polymerase III subunit alpha [K02337; EC 2.7.7.7]
Cagg_0019: DNA polymerase III subunit beta [K02338; EC 2.7.7.7]
Cagg_2973: DNA polymerase III subunit delta [K02340; EC 2.7.7.7]
Cagg_2589: DNA polymerase III subunit delta' [K02341; EC 2.7.7.7]
Cagg_3199: DNA polymerase III subunit gamma/tau [K02343; EC 2.7.7.7]
Cagg_3768: DNA mismatch repair protein MutS [K03555]
Cagg_1936: DNA mismatch repair protein MutL [K03572]
Cagg_0916: exodeoxyribonuclease VII large subunit [K03601; EC 3.1.11.6]
Cagg_0917: exodeoxyribonuclease VII small subunit [K03602; EC 3.1.11.6]
Cagg_1911: UvrD/REP helicase [K03657; EC 5.6.2.4]
Cagg_1710: DNA mismatch repair protein MutS2 [K07456]
Cagg_1887: single-stranded-DNA-specific exonuclease [K07462; EC 3.1.-.-]
